Organism: Quercus lobata
Source: MapMan bin assignment (PLAZA 5.0)

Component CAP-D2A (1):
QL07p008767

Component CAP-G (1):
QL02p059099

Component CAP-H (2):
- EMB2795 (condensin complex subunit)
- LOC115958555 (condensin complex subunit 2-like)

MapMan bin: Cell cycle organisation > mitosis and meiosis > chromatin condensation > condensin I complex
Identifier: 13.3.1.2
Parent bin: Cell cycle organisation > mitosis and meiosis > chromatin condensation
Child terms with annotated genes: Cell cycle organisation > mitosis and meiosis > chromatin condensation > condensin I complex > component CAP-D2A (1); Cell cycle organisation > mitosis and meiosis > chromatin condensation > condensin I complex > component CAP-G (1); Cell cycle organisation > mitosis and meiosis > chromatin condensation > condensin I complex > component CAP-H (2)
